Quorum sensing - Streptomyces gardneri
KEGG pathway sgx02024
Organism: Streptomyces gardneri (Prokaryotes > Bacteria > Actinomycetota > Streptomyces)
Derived from the reference map by orthology, which does not show that the pathway is active here.
Class: Cellular Processes > Cellular community - prokaryotes

Genes
H4W23_10320: anthranilate synthase component I [K01657; EC 4.1.3.27]
H4W23_10705: 3-deoxy-7-phosphoheptulonate synthase class II [K01626; EC 2.5.1.54]
H4W23_10720: phenazine-specific anthranilate synthase [K13063; EC 2.6.1.86]
H4W23_29880: response regulator [K07667]
H4W23_18355: glutamate decarboxylase [K01580; EC 4.1.1.15]
H4W23_19505: amino acid permease [K20265]
H4W23_23290: ABC transporter substrate-binding protein [K01999]
H4W23_32215: ABC transporter substrate-binding protein [K01999]
H4W23_10080: branched-chain amino acid ABC transporter substrate-binding protein [K01999]
H4W23_31900: branched-chain amino acid ABC transporter permease [K01997]
H4W23_10085: branched-chain amino acid ABC transporter permease [K01997]
H4W23_31905: branched-chain amino acid ABC transporter permease [K01998]
H4W23_10090: branched-chain amino acid ABC transporter permease [K01998]
H4W23_31895: ABC transporter ATP-binding protein [K01995]
H4W23_32205: ABC transporter ATP-binding protein [K01995]
H4W23_10095: ATP-binding cassette domain-containing protein [K01995]
H4W23_31890: ABC transporter ATP-binding protein [K01996]
H4W23_08825: ATP-binding cassette domain-containing protein [K01996]
H4W23_10100: ABC transporter ATP-binding protein [K01996]
H4W23_07495: N-acyl homoserine lactonase family protein [K13075; EC 3.1.1.81]
H4W23_33670: pectate lyase [K01728; EC 4.2.2.2]
H4W23_37040: pectate lyase [K01728; EC 4.2.2.2]
H4W23_27315: M4 family metallopeptidase [K20273]
H4W23_06390: hypothetical protein [K20274]
H4W23_23195: M4 family metallopeptidase [K20274]
H4W23_32220: long-chain fatty acid--CoA ligase [K01897; EC 6.2.1.3]
H4W23_37085: long-chain fatty acid--CoA ligase [K01897; EC 6.2.1.3]
H4W23_02110: AMP-binding protein [K01897; EC 6.2.1.3]
H4W23_03810: acyl-CoA synthetase [K01897; EC 6.2.1.3]
H4W23_06280: long-chain fatty acid--CoA ligase [K01897; EC 6.2.1.3]
H4W23_10785: AMP-binding protein [K01897; EC 6.2.1.3]
H4W23_11695: acyl--CoA ligase [K01897; EC 6.2.1.3]
H4W23_13820: long-chain fatty acid--CoA ligase [K01897; EC 6.2.1.3]
H4W23_17550: long-chain fatty acid--CoA ligase [K01897; EC 6.2.1.3]
H4W23_28830: Crp/Fnr family transcriptional regulator [K10914]
H4W23_30040: Crp/Fnr family transcriptional regulator [K10914]
H4W23_33410: Crp/Fnr family transcriptional regulator [K10914]
H4W23_18790: Crp/Fnr family transcriptional regulator [K10914]
H4W23_18890: Crp/Fnr family transcriptional regulator [K10914]
H4W23_13750: class I SAM-dependent methyltransferase [K20331; EC 2.1.1.349]
ribD (H4W23_07125): bifunctional diaminohydroxyphosphoribosylaminopyrimidine deaminase/5-amino-6-(5-phosphoribosylamino)uracil reductase RibD [K11752; EC 3.5.4.26, 1.1.1.193]
H4W23_08470: DMT family transporter [K09936]
H4W23_26255: ABC transporter substrate-binding protein [K15580]
H4W23_26280: ABC transporter substrate-binding protein [K15580]
H4W23_26260: ABC transporter permease [K15581]
H4W23_26285: ABC transporter permease [K15581]
H4W23_26265: ABC transporter permease [K15582]
H4W23_26290: ABC transporter permease [K15582]
H4W23_26270: ABC transporter ATP-binding protein [K15583]
H4W23_26295: ABC transporter ATP-binding protein [K15583]
H4W23_26275: dipeptide ABC transporter ATP-binding protein [K10823]
H4W23_26300: dipeptide ABC transporter ATP-binding protein [K10823]
H4W23_15400: peptidase domain-containing ABC transporter [K20344]
H4W23_29080: ABC transporter substrate-binding protein [K02035]
H4W23_36555: ABC transporter substrate-binding protein [K02035]
H4W23_36895: ABC transporter substrate-binding protein [K02035]
H4W23_37455: ABC transporter substrate-binding protein [K02035]
H4W23_02825: ABC transporter substrate-binding protein [K02035]
H4W23_03540: ABC transporter substrate-binding protein [K02035]
H4W23_06450: peptide-binding protein [K02035]
H4W23_08165: ABC transporter substrate-binding protein [K02035]
H4W23_08170: peptide-binding protein [K02035]
H4W23_24935: peptide-binding protein [K02035]
H4W23_26245: ABC transporter family substrate-binding protein [K02035]
H4W23_26570: ABC transporter substrate-binding protein [K02035]
H4W23_28000: ABC transporter substrate-binding protein [K02035]
H4W23_29075: ABC transporter permease [K02033]
H4W23_36560: ABC transporter permease [K02033]
H4W23_36890: ABC transporter permease [K02033]
H4W23_37460: ABC transporter permease [K02033]
H4W23_02835: ABC transporter permease [K02033]
H4W23_03535: ABC transporter permease [K02033]
H4W23_26580: ABC transporter permease [K02033]
H4W23_28005: ABC transporter permease [K02033]
H4W23_29070: ABC transporter permease [K02034]
H4W23_36565: ABC transporter permease [K02034]
H4W23_36885: ABC transporter permease [K02034]
H4W23_37465: ABC transporter permease [K02034]
H4W23_02830: ABC transporter permease [K02034]
H4W23_03530: ABC transporter permease [K02034]
H4W23_26575: ABC transporter permease [K02034]
H4W23_27995: ABC transporter permease [K02034]
H4W23_29065: ABC transporter ATP-binding protein [K02031]
H4W23_36570: ABC transporter ATP-binding protein [K02031]
H4W23_37470: ABC transporter ATP-binding protein [K02031]
H4W23_02840: ABC transporter ATP-binding protein [K02031]
H4W23_26585: ABC transporter ATP-binding protein [K02031]
H4W23_28010: ABC transporter ATP-binding protein [K02031]
H4W23_03525: ABC transporter ATP-binding protein [K02031]
H4W23_36880: ABC transporter ATP-binding protein [K02031]
H4W23_36875: ABC transporter ATP-binding protein [K02032]
H4W23_37475: ABC transporter ATP-binding protein [K02032]
H4W23_36575: ATP-binding cassette domain-containing protein [K02032]
H4W23_28015: dipeptide ABC transporter ATP-binding protein [K02032]
H4W23_02845: ATP-binding cassette domain-containing protein [K02032]
yidC (H4W23_15205): membrane protein insertase YidC [K03217]
yidC (H4W23_20355): membrane protein insertase YidC [K03217]
H4W23_33055: S8 family serine peptidase [K14645; EC 3.4.21.-]
H4W23_19555: peptidase S8 [K14645; EC 3.4.21.-]
secD (H4W23_02955): protein translocase subunit SecD [K12257]
secE (H4W23_23990): preprotein translocase subunit SecE [K03073]
secG (H4W23_09795): preprotein translocase subunit SecG [K03075]
secY (H4W23_24290): preprotein translocase subunit SecY [K03076]
yajC (H4W23_07455): preprotein translocase subunit YajC [K03210]
secA (H4W23_15870): preprotein translocase subunit SecA [K03070; EC 7.4.2.8]
ftsY (H4W23_28605): signal recognition particle-docking protein FtsY [K03110]
ffh (H4W23_28635): signal recognition particle protein [K03106; EC 3.6.5.4]
H4W23_38095: phospholipase C, phosphocholine-specific [K01114; EC 3.1.4.3]
H4W23_12605: phospholipase C, phosphocholine-specific [K01114; EC 3.1.4.3]
H4W23_28120: phospholipase C, phosphocholine-specific [K01114; EC 3.1.4.3]
H4W23_12985: lantibiotic dehydratase [K20483; EC 3.13.2.4]
H4W23_12990: lanthionine synthetase C family protein [K20484; EC 3.13.2.4]
